A KEGG organism pathway
Organism: Lysinibacter sp. HNR (Prokaryotes > Bacteria > Actinomycetota > Lysinibacter)
Projected from a reference pathway through KEGG orthologs, so not all of it need apply to this organism.
Only part of this genome's gene assignments is listed here.

Reaction sequence 1:
1) D-Fructose 6-phosphate => D-Glucosamine 6-phosphate. L-Glutamine + D-Fructose 6-phosphate <=> L-Glutamate + D-Glucosamine 6-phosphate (R00768, EC 2.6.1.16). Catalysed by glutamine---fructose-6-phosphate transaminase (isomerizing): glmS (FrondiHNR_09590).
2) D-Glucosamine 6-phosphate <=> alpha-D-Glucosamine 1-phosphate. alpha-D-Glucosamine 1-phosphate <=> D-Glucosamine 6-phosphate (R02060, EC 5.4.2.10). Catalysed by phosphoglucosamine mutase: glmM (FrondiHNR_09605).
3) alpha-D-Glucosamine 1-phosphate => N-Acetyl-alpha-D-glucosamine 1-phosphate. Acetyl-CoA + alpha-D-Glucosamine 1-phosphate <=> CoA + N-Acetyl-alpha-D-glucosamine 1-phosphate (R05332, EC 2.3.1.157). Catalysed by bifunctional UDP-N-acetylglucosamine pyrophosphorylase / glucosamine-1-phosphate N-acetyltransferase: glmU (FrondiHNR_04465).
4) N-Acetyl-alpha-D-glucosamine 1-phosphate => UDP-N-acetyl-alpha-D-glucosamine. UTP + N-Acetyl-alpha-D-glucosamine 1-phosphate <=> Diphosphate + UDP-N-acetyl-alpha-D-glucosamine (R00416, EC 2.7.7.23). Catalysed by bifunctional UDP-N-acetylglucosamine pyrophosphorylase / glucosamine-1-phosphate N-acetyltransferase: glmU.
5) UDP-N-acetyl-alpha-D-glucosamine => UDP-N-acetyl-3-(1-carboxyvinyl)-D-glucosamine. Phosphoenolpyruvate + UDP-N-acetyl-alpha-D-glucosamine <=> UDP-N-acetyl-3-(1-carboxyvinyl)-D-glucosamine + Orthophosphate (R00660, EC 2.5.1.7). Catalysed by UDP-N-acetylglucosamine 1-carboxyvinyltransferase: FrondiHNR_01340, murA (FrondiHNR_05625).
6) UDP-N-acetyl-3-(1-carboxyvinyl)-D-glucosamine => UDP-N-acetylmuramate. UDP-N-acetylmuramate + NAD+ <=> UDP-N-acetyl-3-(1-carboxyvinyl)-D-glucosamine + NADH + H+ (R03191, EC 1.3.1.98). Catalysed by UDP-N-acetylmuramate dehydrogenase: FrondiHNR_11950. Alternatively: UDP-N-acetylmuramate + NADP+ <=> UDP-N-acetyl-3-(1-carboxyvinyl)-D-glucosamine + NADPH + H+ (R03192, EC 1.3.1.98). Catalysed by UDP-N-acetylmuramate dehydrogenase: FrondiHNR_11950.

Reaction sequence 2:
1) alpha-D-Glucose => alpha-D-Glucose 6-phosphate. ATP + alpha-D-Glucose <=> ADP + alpha-D-Glucose 6-phosphate (R01786, EC 2.7.1.2). Catalysed by glucokinase: FrondiHNR_00935, FrondiHNR_03625, FrondiHNR_03695, FrondiHNR_09485. Alternatively: Polyphosphate + alpha-D-Glucose <=> Polyphosphate + alpha-D-Glucose 6-phosphate (R02189, EC 2.7.1.63). Catalysed by polyphosphate glucokinase: FrondiHNR_06585.
2) alpha-D-Glucose 6-phosphate <=> D-Glucose 1-phosphate. D-Glucose 1-phosphate <=> alpha-D-Glucose 6-phosphate (R00959, EC 5.4.2.2). Catalysed by phosphoglucomutase: pgm (FrondiHNR_01040).
3) D-Glucose 1-phosphate <=> UDP-glucose. UTP + D-Glucose 1-phosphate <=> Diphosphate + UDP-glucose (R00289, EC 2.7.7.9). Catalysed by UTP--glucose-1-phosphate uridylyltransferase: galU (FrondiHNR_04260).

Reaction sequence 3:
1) D-Fructose 6-phosphate <=> D-Mannose 6-phosphate. D-Mannose 6-phosphate <=> D-Fructose 6-phosphate (R00772, EC 5.3.1.8). Catalysed by mannose-6-phosphate isomerase: manA (FrondiHNR_04055).
2) D-Mannose 6-phosphate <=> D-Mannose 1-phosphate (R01818, EC 5.4.2.8). Catalysed by phosphomannomutase: FrondiHNR_11300.
3) D-Mannose 1-phosphate <=> GDP-mannose. GTP + D-Mannose 1-phosphate <=> Diphosphate + GDP-mannose (R00885, EC 2.7.7.13). Catalysed by mannose-1-phosphate guanylyltransferase: FrondiHNR_11420.

Reaction sequence 4:
1) alpha-D-Galactose => alpha-D-Galactose 1-phosphate. ATP + alpha-D-Galactose <=> ADP + alpha-D-Galactose 1-phosphate (R01092, EC 2.7.1.6). Catalysed by galactokinase: galK (FrondiHNR_11040).
2) alpha-D-Galactose 1-phosphate <=> UDP-alpha-D-galactose. UDP-glucose + alpha-D-Galactose 1-phosphate <=> D-Glucose 1-phosphate + UDP-alpha-D-galactose (R00955, EC 2.7.7.12). Catalysed by UDPglucose--hexose-1-phosphate uridylyltransferase: galT (FrondiHNR_11045).

Further reactions:
* UDP-glucose => UDP-glucuronate. UDP-glucose + H2O + 2 NAD+ <=> UDP-glucuronate + 2 NADH + 2 H+ (R00286, EC 1.1.1.22). Catalysed by UDPglucose 6-dehydrogenase: FrondiHNR_04300.
* UDP-glucose <=> UDP-alpha-D-galactose (R00291, EC 5.1.3.2). Catalysed by UDP-glucose 4-epimerase: FrondiHNR_03970, galE (FrondiHNR_11055).
* D-Glucosamine 6-phosphate => D-Fructose 6-phosphate. D-Glucosamine 6-phosphate + H2O <=> D-Fructose 6-phosphate + Ammonia (R00765, EC 3.5.99.6). Catalysed by glucosamine-6-phosphate deaminase: FrondiHNR_00925, nagB (FrondiHNR_03630).
* N-Acetyl-D-glucosamine 6-phosphate => D-Glucosamine 6-phosphate. N-Acetyl-D-glucosamine 6-phosphate + H2O <=> D-Glucosamine 6-phosphate + Acetate (R02059, EC 3.5.1.25). Catalysed by N-acetylglucosamine-6-phosphate deacetylase: nagA (FrondiHNR_03675).
* Chitobiose => N-Acetyl-D-glucosamine. Chitobiose + H2O <=> 2 N-Acetyl-D-glucosamine (R00022, EC 3.2.1.52). Catalysed by beta-N-acetylhexosaminidase: nagZ (FrondiHNR_03620).
* alpha-D-Glucose 6-phosphate <=> beta-D-Fructose 6-phosphate (R02740, EC 5.3.1.9). Catalysed by glucose-6-phosphate isomerase: FrondiHNR_06740.
* alpha-D-Glucose 6-phosphate <=> D-Fructose 6-phosphate (R13199, EC 5.3.1.9). Catalysed by glucose-6-phosphate isomerase: FrondiHNR_06740.
* D-Glucose 1-phosphate => dTDP-glucose. dTTP + D-Glucose 1-phosphate <=> Diphosphate + dTDP-glucose (R02328, EC 2.7.7.24). Catalysed by glucose-1-phosphate thymidylyltransferase: rfbA (FrondiHNR_03850).
* Arabinan => L-Arabinose. Arabinan + H2O <=> Arabinan + L-Arabinose (R01762, EC 3.2.1.55). Catalysed by alpha-L-arabinofuranosidase: FrondiHNR_02010.

The pathway described above: Amino sugar and nucleotide sugar metabolism - Lysinibacter sp. HNR
KEGG pathway lyh00520
Class: Metabolism > Glycan biosynthesis and metabolism

Modules complete in this genome:
* UDP-Glc biosynthesis, Glc => UDP-Glc (M00549)
* UDP-Gal biosynthesis, Gal => UDP-Gal (M00554)
* UDP-GlcNAc biosynthesis, prokaryotes, Fru-6P => UDP-GlcNAc (M00909)
* UDP-MurNAc biosynthesis, Fru-6P => UDP-MurNAc (M00995)
* GDP-Man biosynthesis, Fru-6P => GDP-Man (M01000)
